KBase model GCF_001305655.1: D-Glutamine and D-glutamate metabolism
Organism: Halanaeroarchaeum sulfurireducens
3 reactions.
The model file names no subsystems; reactions are grouped by the subsystem or pathway that their identifiers have in BiGG, VMH, KEGG or MetaCyc, so a group may be only a fragment of its pathway.

1. glutamate racemase, EC 5.1.1.3
   L-Glutamate => D-Glutamate  (cytosol)

2. UDP-N-acetylmuramoyl-L-alanine:D-glutamate ligase(ADP-forming), EC 6.3.2.9
   ATP + D-Glutamate + UDP-N-acetylmuramoyl-L-alanine => ADP + Phosphate + H+ + UDP-N-acetylmuramoyl-L-alanyl-D-glutamate  (cytosol)

3. UDP-N-acetylmuramate:L-alanine ligase (ADP-forming), EC 6.3.2.8
   ATP + L-Alanine + UDP-MurNAc => ADP + Phosphate + H+ + UDP-N-acetylmuramoyl-L-alanine  (cytosol)